# Homologous recombination - Polynucleobacter tropicus
KEGG pathway ptrp03440
Organism: Polynucleobacter tropicus (Prokaryotes > Bacteria > Betaproteobacteria > Polynucleobacter)
Projected from a reference pathway through KEGG orthologs, so not all of it need apply to this organism.
Class: Genetic Information Processing > Replication and repair

Homologous recombination (HR) is essential for the accurate repair of DNA double-strand breaks (DSBs), potentially lethal lesions. HR takes place in the late S-G2 phase of the cell cycle and involves the generation of a single-stranded region of DNA, followed by strand invasion, formation of a Holliday junction, DNA synthesis using the intact strand as a template, branch migration and resolution. It is investigated that RecA/Rad51 family proteins play a central role. The breast cancer susceptibility protein Brca2 and the RecQ helicase BLM (Bloom syndrome mutated) are tumor suppressors that maintain genome integrity, at least in part, through HR.

## Genes
recJ (DCO17_07660): single-stranded-DNA-specific exonuclease RecJ [K07462; EC 3.1.-.-]
DCO17_09470: single-stranded DNA-binding protein [K03111]
DCO17_02135: DNA repair protein RecO [K03584]
DCO17_06600: recombination protein RecR [K06187]
recA (DCO17_09160): recombinase RecA [K03553]
DCO17_08570: DNA polymerase I [K02335; EC 2.7.7.7]
DCO17_09345: Holliday junction branch migration protein RuvA [K03550]
DCO17_09350: Holliday junction branch migration DNA helicase RuvB [K03551; EC 5.6.2.4]
DCO17_09340: crossover junction endodeoxyribonuclease RuvC [K01159; EC 3.1.21.10]
DCO17_08940: ATP-dependent DNA helicase RecG [K03655; EC 5.6.2.4]
DCO17_03645: DNA polymerase III subunit alpha [K02337; EC 2.7.7.7]
DCO17_00010: DNA polymerase III subunit beta [K02338; EC 2.7.7.7]
dnaX (DCO17_06610): DNA polymerase III, subunit gamma and tau [K02343; EC 2.7.7.7]
DCO17_01210: DNA polymerase III subunit delta [K02340; EC 2.7.7.7]
DCO17_04875: DNA polymerase III subunit epsilon [K02342; EC 2.7.7.7]
DCO17_07715: 3'-5' exonuclease [K02342; EC 2.7.7.7]
DCO17_03735: DNA polymerase III subunit chi [K02339; EC 2.7.7.7]
priA (DCO17_00130): primosomal protein N' [K04066; EC 5.6.2.4]
priB (DCO17_02205): primosomal replication protein N [K02686]
